Pathway: DNA replication - Microbacterium horticulturae
KEGG pathway mhot03030
Organism: Microbacterium horticulturae (Prokaryotes > Bacteria > Actinomycetota > Microbacterium)
Genes are placed on KEGG's reference pathway by orthology. The organism may not use every step.
Only part of this genome's gene assignments is listed here.
Class: Genetic Information Processing > Replication and repair

[Genes]
ligA (PU630_06875): DNA ligase (NAD+) [K01972; EC 6.5.1.2]
dnaB (PU630_17040): replicative DNA helicase [K02314; EC 5.6.2.3]
dnaG (PU630_07500): DNA primase [K02316; EC 2.7.7.101]
polA (PU630_08420): DNA polymerase I [K02335; EC 2.7.7.7]
dnaE (PU630_06365): DNA polymerase III subunit alpha [K02337; EC 2.7.7.7]
dnaN (PU630_17285): DNA polymerase III subunit beta [K02338; EC 2.7.7.7]
holA (PU630_07365): DNA polymerase III subunit delta [K02340; EC 2.7.7.7]
